L-methionine biosynthesis via de novo pathway in Candidatus Kinetoplastidibacterium kentomonadis

Class: Amino-acid biosynthesis. Proteins placed by automatic annotation (unreviewed entries).

Sub-pathway: L-homoserine from L-aspartate
Step 1 of 3: aspartate kinase (EC 2.7.2.4). Genes: CKSOR_00168 (A0A3S7J9F6)
  L-aspartate + ATP = 4-phospho-L-aspartate + ADP [RHEA:23776]
Step 2 of 3: aspartate-semialdehyde dehydrogenase (EC 1.2.1.11). Genes: asd (CKSOR_00213, A0A3Q8ERD7)
  L-aspartate 4-semialdehyde + phosphate + NADP(+) = 4-phospho-L-aspartate + NADPH + H(+) [RHEA:24284]

Not placed at a step:
Other members. Genes: hom (CKSOR_00351, A0A3S7J9Y2)
